RNA processing > RNA surveillance > exosome complex > associated co-factor activities > Nuclear Exosome Targeting (NEXT) activation complex
Quercus lobata, MapMan bin assignment (PLAZA 5.0)

Identifier: 16.4.1.2.3
Parent bin: RNA processing > RNA surveillance > exosome complex > associated co-factor activities
Child terms with annotated genes: RNA processing > RNA surveillance > exosome complex > associated co-factor activities > Nuclear Exosome Targeting (NEXT) activation complex > RNA helicase component MTR4/HEN2 (2); RNA processing > RNA surveillance > exosome complex > associated co-factor activities > Nuclear Exosome Targeting (NEXT) activation complex > component RBM7 (1); RNA processing > RNA surveillance > exosome complex > associated co-factor activities > Nuclear Exosome Targeting (NEXT) activation complex > component ZCCHC8 (1)

RNA processing > RNA surveillance > exosome complex > associated co-factor activities > Nuclear Exosome Targeting (NEXT) activation complex > RNA helicase component MTR4/HEN2 (2):
QL02p068499, QL11p008827

RNA processing > RNA surveillance > exosome complex > associated co-factor activities > Nuclear Exosome Targeting (NEXT) activation complex > component RBM7 (1):
LOC115960633

RNA processing > RNA surveillance > exosome complex > associated co-factor activities > Nuclear Exosome Targeting (NEXT) activation complex > component ZCCHC8 (1):
- LOC115975839 (uncharacterized LOC115975839)
